# Carbohydrate metabolism > starch metabolism > granule initiation > initiation factor (PTST2)

Organism: Daucus carota
Source: MapMan bin assignment (PLAZA 5.0)

Genes assigned to this bin (1):
- DCAR_031056

Identifier: 3.2.1.1
Parent bin: Carbohydrate metabolism > starch metabolism > granule initiation
